A KEGG organism pathway
Organism: Agaricus bisporus var. burnettii JB137-S8 (Eukaryotes > Fungi > Basidiomycetes > Agaricomycetes)
Genes are placed on KEGG's reference pathway by orthology. The organism may not use every step.

[Reaction sequence 1]
Step 1: L-Glutamate => 4-Aminobutanoate. L-Glutamate <=> 4-Aminobutanoate + CO2 (R00261, EC 4.1.1.15). Catalysed by glutamate decarboxylase: AGABI1DRAFT_116163 (AGABI1DRAFT116163), AGABI1DRAFT_118390 (AGABI1DRAFT118390).
Step 2: 4-Aminobutanoate <=> Succinate semialdehyde. 4-Aminobutanoate + 2-Oxoglutarate <=> Succinate semialdehyde + L-Glutamate (R01648, EC 2.6.1.19). Catalysed by 4-aminobutyrate aminotransferase: AGABI1DRAFT_114790 (AGABI1DRAFT114790).
Step 3: Succinate semialdehyde => Succinate. Succinate semialdehyde + NAD+ + H2O <=> Succinate + NADH + H+ (R00713, EC 1.2.1.16). Catalysed by succinate-semialdehyde dehydrogenase / glutarate-semialdehyde dehydrogenase: AGABI1DRAFT_113228 (AGABI1DRAFT113228). Alternatively: Succinate semialdehyde + NADP+ + H2O <=> Succinate + NADPH + H+ (R00714, EC 1.2.1.16, 1.2.1.79). Catalysed by succinate-semialdehyde dehydrogenase / glutarate-semialdehyde dehydrogenase: AGABI1DRAFT_113228.

[Reaction sequence 2 (genes listed for only part of it)]
Step 1: Acetyl-CoA <=> Acetoacetyl-CoA. 2 Acetyl-CoA <=> CoA + Acetoacetyl-CoA (R00238, EC 2.3.1.9). Catalysed by acetyl-CoA C-acetyltransferase: AGABI1DRAFT_113550 (AGABI1DRAFT113550).
Step 2: Acetoacetyl-CoA + Acetyl-CoA => (S)-3-Hydroxy-3-methylglutaryl-CoA. (S)-3-Hydroxy-3-methylglutaryl-CoA + CoA <=> Acetyl-CoA + H2O + Acetoacetyl-CoA (R01978, EC 2.3.3.10). Catalysed by hydroxymethylglutaryl-CoA synthase: AGABI1DRAFT_112027 (AGABI1DRAFT112027).
Step 3: (S)-3-Hydroxy-3-methylglutaryl-CoA => Acetoacetate + Acetyl-CoA. (S)-3-Hydroxy-3-methylglutaryl-CoA <=> Acetyl-CoA + Acetoacetate (R01360, EC 4.1.3.4). Catalysed by hydroxymethylglutaryl-CoA lyase: AGABI1DRAFT_114776 (AGABI1DRAFT114776).
Step 4: Acetoacetate <=> (R)-3-Hydroxybutanoate. Reaction R01361. No gene is listed for this step.
Step 5: From the product of step 3: Acetoacetate => Acetone. Reaction R01366. No gene is listed for this step.

[Further reactions]
* Acetoacetate <=> Acetoacetyl-CoA. Succinyl-CoA + Acetoacetate <=> Succinate + Acetoacetyl-CoA (R00410, EC 2.8.3.5). Catalysed by 3-oxoacid CoA-transferase: AGABI1DRAFT_98001 (AGABI1DRAFT98001).
* Acetoacetate => Acetoacetyl-CoA. ATP + Acetoacetate + CoA <=> AMP + Diphosphate + Acetoacetyl-CoA (R01357, EC 6.2.1.16). Catalysed by acetoacetyl-CoA synthetase: AGABI1DRAFT_55606 (AGABI1DRAFT55606), AGABI1DRAFT_57894 (AGABI1DRAFT57894).
* Pyruvate => (S)-2-Acetolactate. (S)-2-Acetolactate + CO2 <=> 2 Pyruvate (R00226, EC 2.2.1.6). Catalysed by acetolactate synthase I/II/III large subunit: AGABI1DRAFT_77233 (AGABI1DRAFT77233); acetolactate synthase I/III small subunit: AGABI1DRAFT_105758 (AGABI1DRAFT105758).
* Crotonoyl-CoA <=> (S)-3-Hydroxybutanoyl-CoA. (S)-3-Hydroxybutanoyl-CoA <=> Crotonoyl-CoA + H2O (R03026, EC 4.2.1.17). Catalysed by enoyl-CoA hydratase: AGABI1DRAFT_112523 (AGABI1DRAFT112523).
* (S)-3-Hydroxybutanoyl-CoA <=> Acetoacetyl-CoA. (S)-3-Hydroxybutanoyl-CoA + NADP+ <=> Acetoacetyl-CoA + NADPH + H+ (R01976, EC 1.1.1.157). Catalysed by 3-hydroxybutyryl-CoA dehydrogenase: AGABI1DRAFT_112910 (AGABI1DRAFT112910).
* 2-Oxoglutarate => 2-Hydroxyglutarate. 2-Hydroxyglutarate + FAD <=> 2-Oxoglutarate + FADH2 (R03534, EC 1.1.99.2). Catalysed by 2-hydroxyglutarate dehydrogenase: AGABI1DRAFT_127941 (AGABI1DRAFT127941).

The pathway described above: Butanoate metabolism - Agaricus bisporus var. burnettii JB137-S8
KEGG pathway abp00650
Class: Metabolism > Carbohydrate metabolism

[Modules complete in this genome]
* GABA (gamma-Aminobutyrate) shunt (M00027)
